N(7)-methylguanine-tRNA biosynthesis in Microlunatus elymi

Class: tRNA modification. Proteins placed by automatic annotation (unreviewed entries).

Member: tRNA (guanine(46)-N(7))-methyltransferase (EC 2.1.1.33). Genes: trmB (FOE78_06325, A0A516Q5A0)
  guanosine(46) in tRNA + S-adenosyl-L-methionine = N(7)-methylguanosine(46) in tRNA + S-adenosyl-L-homocysteine [RHEA:42708]
